Pantothenate and CoA biosynthesis in Ihubacter massiliensis
Subsystem of 1852367.3 (emmamglass/ProbioticsAndWomensHealth), a genome-scale metabolic model of Ihubacter massiliensis. It holds 15 reactions and 18 genes.
The model file names no subsystems; reactions are grouped by the subsystem or pathway that their identifiers have in BiGG, VMH, KEGG or MetaCyc, so a group may be only a fragment of its pathway.
Identifiers like hadh:FRZ61_09070 are KEGG genes, often of other species, which seem to stand in for this genome's matching genes.

- 2 Pyruvate + H+ => ALCTT + CO2 in the cytosol. Acetolactate Synthase (EC 2.2.1.6), encoded by hadh:FRZ61_09070 or amij:EQM06_00395 or svc:STVA_54960 or amic:Ami3637_06990.
- NADPH + H+ + ALCTT <=> 2,3-Dihydroxy-isovalerate + NADP in the cytosol. 2,3-Dihydroxy-3-Methylbutanoate:Nadp+ Oxidoreductase (Isomerizing) (EC 1.1.1.86), encoded by abut:Ami103574_01490.
- 2,3-Dihydroxy-isovalerate => H2O + 3-Methyl-2-oxobutanoate in the cytosol. 2,3-Dihydroxy-3-methylbutanoate hydro-lyase (EC 4.2.1.9), encoded by amij:EQM06_00410 or sted:SPTER_03010.
- H2O + 3-Methyl-2-oxobutanoate + 5-10-Methylenetetrahydrofolate <=> 2-Dehydropantoate + Tetrahydrofolate in the cytosol. 3-CH3-2-OXOBUTANOATE-OH-CH3-XFER-RXN (EC 2.1.2.11), encoded by ert:EUR_26370.
- Pantoate + NADP <=> NADPH + H+ + 2-Dehydropantoate in the cytosol. (R)-Pantoate:NADP+ 2-oxidoreductase (EC 1.1.1.169), encoded by sdz:Asd1617_00381.
- apo-ACP + CoA <=> Adenosine 3-5-bisphosphate + ACP in the cytosol. CoA:apo-[acyl-carrier-protein] pantetheinephosphotransferase (EC 2.7.8.-, 2.7.8.7), encoded by amic:Ami3637_01460 or emt:CPZ25_014660.
- Pantetheine + ATP <=> Phosphopantetheine + ADP + H+ in the cytosol. ATP:pantothenate 4'-phosphotransferase (EC 2.7.1.33, 2.7.1.34), encoded by amij:EQM06_10260.
- ATP + Phosphopantetheine => PPi + Dephospho-CoA in the cytosol. Pantetheine-Phosphate Adenylyltransferase (EC 2.7.7.3), encoded by abut:Ami103574_08540.
- ATP + Dephospho-CoA => ADP + CoA + H+ in the cytosol. Dephospho-Coa Kinase (EC 2.7.1.24), encoded by abut:Ami103574_09030 or tba:TERMP_01442.
- H2O + Dephospho-CoA <=> AMP + 2 H+ + Phosphopantetheine in the cytosol. Dephospho-CoA nucleotidohydrolase (EC 3.6.1.9), encoded by arf:AR1Y2_0359.
- N-Pantothenoylcysteine + ATP <=> (R)-4'-Phosphopantothenoyl-L-cysteine + ADP + H+ in the cytosol. ATP:pantothenate 4'-phosphotransferase (EC 2.7.1.33), encoded by amij:EQM06_10260.
- (R)-4'-Phosphopantothenoyl-L-cysteine + H+ => CO2 + Phosphopantetheine in the cytosol. N-[(R)-4'-Phosphopantothenoyl]-L-cysteine carboxy-lyase (EC 4.1.1.36), encoded by clb:Clo1100_3842.
- H2O [cytosol] + ATP [cytosol] + PAN [extracellular] => ADP [cytosol] + Phosphate [cytosol] + H+ [cytosol] + PAN [cytosol]. ATP:pantothenate 4-phosphotransferase, no gene assigned.
- PAN + ATP <=> 4-phosphopantothenate + ADP + H+ in the cytosol. ATP:pantothenate 4'-phosphotransferase (EC 2.7.1.33), encoded by amij:EQM06_10260.
- 4-phosphopantothenate + CTP + L-Cysteine => PPi + CMP + 2 H+ + (R)-4'-Phosphopantothenoyl-L-cysteine in the cytosol. (R)-4'-Phosphopantothenate:L-Cysteine Ligase (EC 6.3.2.5), encoded by cce:Ccel_3187.

Genes: hadh:FRZ61_09070, amij:EQM06_00395, svc:STVA_54960, amic:Ami3637_06990, amic:Ami3637_01460, emt:CPZ25_014660, abut:Ami103574_01490, amij:EQM06_10260, abut:Ami103574_08540, abut:Ami103574_09030, tba:TERMP_01442, ert:EUR_26370, amij:EQM06_00410, sted:SPTER_03010, cce:Ccel_3187, arf:AR1Y2_0359, sdz:Asd1617_00381, clb:Clo1100_3842